MapMan bin: External stimuli response > symbiont > symbiosis signalling pathway > NSP1-NSP2 nodulation initiation complex > component NSP1
Species: Setaria italica
Database: MapMan bin assignment (PLAZA 5.0)
Identifier: 26.10.1.6.1
Parent bin: External stimuli response > symbiont > symbiosis signalling pathway > NSP1-NSP2 nodulation initiation complex

Genes assigned to this bin (2):
- Seita.2G387900
- Seita.9G369000
